Carbapenem biosynthesis - Klebsiella africana
KEGG pathway kar00332
Organism: Klebsiella africana (Prokaryotes > Bacteria > Enterobacteria > Klebsiella)
Derived from the reference map by orthology, which does not show that the pathway is active here.
Class: Metabolism > Biosynthesis of other secondary metabolites

[Reactions]
  L-Glutamate => L-Glutamyl 5-phosphate. ATP + L-Glutamate <=> ADP + L-Glutamyl 5-phosphate (R00239, EC 2.7.2.11). Catalysed by glutamate 5-kinase: proB (LGL98_19970).
  L-Glutamyl 5-phosphate => L-Glutamate 5-semialdehyde. L-Glutamate 5-semialdehyde + Orthophosphate + NADP+ <=> L-Glutamyl 5-phosphate + NADPH + H+ (R03313, EC 1.2.1.41). Catalysed by glutamate-5-semialdehyde dehydrogenase: proA (LGL98_19975).
